L-phenylalanine degradation in Cettia cetti

Class: Amino-acid degradation. Proteins placed by automatic annotation (unreviewed entries).

Sub-pathway: acetoacetate and fumarate from L-phenylalanine
Step 1 of 6: phenylalanine 4-monooxygenase (EC 1.14.16.1). Genes: Pah (CETCET_R01818, A0A7L3Q4P0)
  (6R)-L-erythro-5,6,7,8-tetrahydrobiopterin + L-phenylalanine + O2 = (4aS,6R)-4a-hydroxy-L-erythro-5,6,7,8-tetrahydrobiopterin + L-tyrosine [RHEA:20273]
Step 2 of 6: tyrosine transaminase (EC 2.6.1.5); aromatic-amino-acid transaminase (EC 2.6.1.57). Genes: Tat (CETCET_R01769, A0A7L3QPT9)
  L-tyrosine + 2-oxoglutarate = 3-(4-hydroxyphenyl)pyruvate + L-glutamate [RHEA:15093]
Step 4 of 6: homogentisate 1,2-dioxygenase (EC 1.13.11.5). Genes: Hgd (CETCET_R09462, A0A7L3QF36)
  homogentisate + O2 = 4-maleylacetoacetate + H(+) [RHEA:15449]
Step 5 of 6: maleylacetoacetate isomerase (EC 5.2.1.2); glutathione transferase (EC 2.5.1.18). Genes: Gstz1 (CETCET_R04198, A0A7L3R281)
  4-maleylacetoacetate = 4-fumarylacetoacetate [RHEA:14817]
  RX + glutathione = an S-substituted glutathione + a halide anion + H(+) [RHEA:16437]
Step 6 of 6: fumarylacetoacetase (EC 3.7.1.2). Genes: Fah (CETCET_R13955, A0A7L3R2X2)
  4-fumarylacetoacetate + H2O = acetoacetate + fumarate + H(+) [RHEA:10244]
